# Amino acid metabolism > biosynthesis > pyruvate family > pyruvate-derived amino acids

Organism: Oropetium thomaeum
Source: MapMan bin assignment (PLAZA 5.0)

Amino acid metabolism > biosynthesis > pyruvate family > pyruvate-derived amino acids > acetolactate synthase complex (3):
Ot_Chr1_g02717, Ot_Chr1_g11265, Ot_Chr1_g14179

Amino acid metabolism > biosynthesis > pyruvate family > pyruvate-derived amino acids > ketol-acid reductoisomerase (2):
Ot_Chr3_gn33567 Ot_Chr5_g03823

Amino acid metabolism > biosynthesis > pyruvate family > pyruvate-derived amino acids > dihydroxy-acid dehydratase (2):
Ot_Chr4_g08445, Ot_Un51_gn40996

Amino acid metabolism > biosynthesis > pyruvate family > pyruvate-derived amino acids > valine/leucine/isoleucine aminotransferase (4):
Ot_Chr1_g22051, Ot_Chr4_g00590, Ot_Chr4_g26809, Ot_Chr6_gn36961

Amino acid metabolism > biosynthesis > pyruvate family > pyruvate-derived amino acids > leucine (3):
Ot_Chr1_g14228, Ot_Chr1_g21260, Ot_Chr1_g24888

Identifier: 4.1.3.2
Parent bin: Amino acid metabolism > biosynthesis > pyruvate family
Child terms with annotated genes: Amino acid metabolism > biosynthesis > pyruvate family > pyruvate-derived amino acids > acetolactate synthase complex (3); Amino acid metabolism > biosynthesis > pyruvate family > pyruvate-derived amino acids > ketol-acid reductoisomerase (2); Amino acid metabolism > biosynthesis > pyruvate family > pyruvate-derived amino acids > dihydroxy-acid dehydratase (2); Amino acid metabolism > biosynthesis > pyruvate family > pyruvate-derived amino acids > valine/leucine/isoleucine aminotransferase (4); Amino acid metabolism > biosynthesis > pyruvate family > pyruvate-derived amino acids > leucine (3)
